Pentose phosphate pathway in Lysobacter concretionis Ko07 = DSM 16239

Class: Carbohydrate degradation. Proteins placed by automatic annotation (unreviewed entries).

Sub-pathway: D-ribose 5-phosphate from D-ribulose 5-phosphate (non-oxidative stage)
Step 1 of 1: ribose-5-phosphate isomerase (EC 5.3.1.6). Genes: rpiA (N792_10820, A0A0A0EQY0)
  aldehydo-D-ribose 5-phosphate = D-ribulose 5-phosphate [RHEA:14657]

Sub-pathway: D-glyceraldehyde 3-phosphate and beta-D-fructose 6-phosphate from D-ribose 5-phosphate and D-xylulose 5-phosphate (non-oxidative stage)
Step 2 of 3: transaldolase (EC 2.2.1.2). Genes: tal (N792_08235, A0A0A0ER52)
  D-sedoheptulose 7-phosphate + D-glyceraldehyde 3-phosphate = D-erythrose 4-phosphate + beta-D-fructose 6-phosphate [RHEA:17053]

Sub-pathway: D-ribulose 5-phosphate from D-glucose 6-phosphate (oxidative stage)
Step 1 of 3: glucose-6-phosphate dehydrogenase (NADP(+)) (EC 1.1.1.49); glucose-6-phosphate dehydrogenase [NAD(P)(+)] (EC 1.1.1.363). Genes: zwf (N792_08240, A0A0A0END1)
  D-glucose 6-phosphate + NADP(+) = 6-phospho-D-glucono-1,5-lactone + NADPH + H(+) [RHEA:15841]
Step 2 of 3: 6-phosphogluconolactonase (EC 3.1.1.31). Genes: pgl (N792_08190, A0A0A0EN04)
  6-phospho-D-glucono-1,5-lactone + H2O = 6-phospho-D-gluconate + H(+) [RHEA:12556]

Not placed at a step:
Other members. Genes: N792_08185 (A0A0A0EMM1)
